A KEGG organism pathway
Organism: Pseudorhodoplanes sinuspersici (Prokaryotes > Bacteria > Alphaproteobacteria > Pseudorhodoplanes)
The steps and any description are KEGG's general ones. This genome's genes are matched to them by orthology.

[Reactions]
- (5S,6S)-6-Amino-5-hydroxycyclohexa-1,3-diene-1-carboxylate <=> (1R,6S)-6-Amino-5-oxocyclohex-2-ene-1-carboxylate (R09707, EC 5.3.3.17). Catalysed by trans-2,3-dihydro-3-hydroxyanthranilate isomerase: CAK95_14770.
- 5-Methylphenazine-1-carboxylate => Pyocyanine. 5-Methylphenazine-1-carboxylate + NADH + Oxygen <=> Pyocyanine + NAD+ + CO2 + H2O (R11346, EC 1.14.13.218). Catalysed by 5-methylphenazine-1-carboxylate 1-monooxygenase: CAK95_08390, CAK95_09835.
- Chorismate => Anthranilate. Chorismate + L-Glutamine <=> Anthranilate + Pyruvate + L-Glutamate (R00986, EC 4.1.3.27). Catalysed by anthranilate synthase component I: CAK95_23070; anthranilate synthase component II: CAK95_23055.
- Phenazine-1-carboxylate => 1-Hydroxyphenazine. Phenazine-1-carboxylate + NADH + Oxygen + H+ <=> 1-Hydroxyphenazine + NAD+ + CO2 + H2O (R11578, EC 1.14.13.218). Catalysed by 5-methylphenazine-1-carboxylate 1-monooxygenase: CAK95_08390, CAK95_09835.

Name of this pathway: Phenazine biosynthesis - Pseudorhodoplanes sinuspersici
KEGG pathway psin00405
Class: Metabolism > Biosynthesis of other secondary metabolites
